Organism: Polymorphum gilvum SL003B-26A1, genome GCF_000192745.1 (Alphaproteobacteria); 5 of 8 orthologous groups of one pathway present.

- UbiE, Ubiquinone/menaquinone biosynthesis C-methylase UbiE/MenG (COG2226): SL003B_RS01090 (WP_013650980.1, 275 aa), SL003B_RS02325 (WP_013651223.1, 300 aa), SL003B_RS06610 (WP_013652050.1, 335 aa), SL003B_RS16685 (WP_013654038.1, 364 aa), SL003B_RS16785 (WP_013654058.1, 224 aa), SL003B_RS21835 (WP_041376394.1, 261 aa)
- CypX, Cytochrome P450 (COG2124; EC 1.14.14.46): SL003B_RS09890 (WP_013652698.1, 468 aa), SL003B_RS15960 (WP_013653897.1, 394 aa), SL003B_RS20680 (WP_242390292.1, 450 aa)
- BioF, 7-keto-8-aminopelargonate synthetase (COG0156; EC 2.3.1.47): SL003B_RS10230 (WP_013652765.1, 405 aa), SL003B_RS14045 (WP_013653524.1, 461 aa)
- BioA, Adenosylmethionine-8-amino-7-oxononanoate aminotransferase (COG0161; EC 2.6.1.62): SL003B_RS05555 (WP_013651844.1, 441 aa), SL003B_RS11580 (WP_013653030.1, 444 aa), SL003B_RS13340 (WP_013653383.1, 458 aa), SL003B_RS16590 (WP_013654018.1, 459 aa), SL003B_RS17790 (WP_013654257.1, 463 aa)
- BirA2, Biotin-protein ligase (COG0340; EC 6.3.4.15): SL003B_RS10560 (WP_013652826.1, 261 aa)
Not found in this genome: BioW (COG1424), BioD (COG0132), BioB (COG0502)

Pathway or system: Biotin biosynthesis.
